C5-Branched dibasic acid metabolism - Streptococcus orisratti subsp. futianensis FT1-55
KEGG pathway sori00660
Organism: Streptococcus orisratti subsp. futianensis FT1-55
Genes are placed on KEGG's reference pathway by orthology. The organism may not use every step.
Only part of this genome's gene assignments is listed here.
Class: Metabolism > Carbohydrate metabolism

## Reactions
Pyruvate => (S)-2-Acetolactate. (S)-2-Acetolactate + CO2 <=> 2 Pyruvate (R00226, EC 2.2.1.6). Catalysed by acetolactate synthase I/III small subunit: ilvN (ACOX92_03485).
